L-threonine biosynthesis in Acetobacter pomorum

Class: Amino-acid biosynthesis. Proteins placed by automatic annotation (unreviewed entries).

Sub-pathway: L-threonine from L-aspartate
Step 1 of 5: aspartate kinase (EC 2.7.2.4). Genes: CSR02_11505 (A0A2G4RAW2)
  L-aspartate + ATP = 4-phospho-L-aspartate + ADP [RHEA:23776]
Step 2 of 5: aspartate-semialdehyde dehydrogenase (EC 1.2.1.11). Genes: asd (CSR02_15495, A0A2G4R817)
  L-aspartate 4-semialdehyde + phosphate + NADP(+) = 4-phospho-L-aspartate + NADPH + H(+) [RHEA:24284]
Step 4 of 5: homoserine kinase (EC 2.7.1.39). Genes: thrB (CSR02_00305, A0A2G4RGB6)
  L-homoserine + ATP = O-phospho-L-homoserine + ADP + H(+) [RHEA:13985]
Step 5 of 5: threonine synthase (EC 4.2.3.1). Genes: CSR02_08130 (A0A2G4RC07)
  O-phospho-L-homoserine + H2O = L-threonine + phosphate [RHEA:10840]

Not placed at a step:
Other members. Genes: CSR02_12050 (A0A2G4R9T0)
